Organism: Solanum tuberosum
Source: PotatoCyc table of 20230103 (computationally predicted pathway/genome database)

Reactions in order:
1. L-glutamine + 2-oxoglutarate + NADH + H+ => 2 L-glutamate + NAD+ (EC 1.4.1.14)
   enzyme: glutamate synthase, encoded by Soltu.DM.03G022630

Genes (1): Soltu.DM.03G022630

The pathway described above is: L-glutamate biosynthesis IV

Identifier: GLUGLNSYN-PWY
Synonyms: L-glutamate biosynthesis from L-glutamine
Pathway class: L-glutamate Biosynthesis
Part of: ammonia assimilation cycle I
Linked pathways: L-glutamine -> L-glutamine biosynthesis I
Evidence in the reference record: author statement, computational

Summary (from the reference record of this pathway):
Glutamate synthase (glutamine-oxoglutarate aminotransferase, GOGAT) is an important enzyme involved in ammonia (nitrogen) assimilation. Arabidopsis, like many other plants, has both NADH-dependent and Ferredoxin-dependent GOGAT (Fd-GOGAT). The ferredoxin-dependent GOGAT is the predominant form found in Arabidopsis (glutamate biosynthesis V).
